Organism: Desulfococcus multivorans DSM 2059, genome GCF_002009335.2 (Thermodesulfobacteriota); 12 of 12 orthologous groups of one pathway present.

- ModA, ABC-type molybdate transport system, periplasmic component (COG0725): B2D07_RS01875 (WP_020877247.1, 268 aa), B2D07_RS08065 (WP_020875572.1, 327 aa)
- ModB, ABC-type molybdate transport system, permease component (COG4149): B2D07_RS01870 (WP_236886001.1, 227 aa)
- ModC, ABC-type molybdate transport system, ATPase component (COG4148): B2D07_RS01865 (WP_020877245.1, 373 aa)
- MoaA, GTP 3',8-cyclase MoaA (COG2896; EC 4.1.99.22): B2D07_RS05740 (WP_234979133.1, 331 aa), B2D07_RS18985 (WP_234979174.1, 447 aa)
- MoaC, Molybdenum cofactor biosynthesis enzyme MoaC (COG0315; EC 4.6.1.17): B2D07_RS14380 (WP_020877942.1, 166 aa)
- MoaE, Molybdopterin synthase catalytic subunit MoaE (COG0314; EC 2.8.1.12): B2D07_RS14385 (WP_020877941.1, 330 aa)
- MoaD, Molybdopterin synthase sulfur carrier subunit MoaD (COG1977; EC 2.8.1.12): B2D07_RS14225 (WP_020877973.1, 77 aa)
- MobA, Molybdopterin-guanine dinucleotide biosynthesis protein A (COG0746; EC 2.7.7.77): B2D07_RS14385 (WP_020877941.1, 330 aa)
- MobB, Molybdopterin-guanine dinucleotide biosynthesis adapter protein (COG1763): B2D07_RS00205 (WP_020876213.1, 174 aa), B2D07_RS04285 (WP_020876822.1, 172 aa)
- ThiF, Molybdopterin biosynthesis adenylyltransferase (COG0476; EC 2.7.7.80): B2D07_RS14220 (WP_020877974.1, 293 aa)
- MoeA, Molybdopterin Mo-transferase (COG0303; EC 2.10.1.1): B2D07_RS00195 (WP_020876211.1, 342 aa), B2D07_RS00200 (WP_020876212.1, 405 aa), B2D07_RS17010 (WP_020875293.1, 644 aa), B2D07_RS17015 (WP_234979183.1, 410 aa)
- MoaB, Molybdopterin adenylyltransferase MoaB/MogA (COG0521; EC 2.7.7.75): B2D07_RS16270 (WP_020877861.1, 168 aa)

Pathway or system: Molybdopterin biosynthesis.
